MapMan bin: Protein homeostasis > ubiquitin-proteasome system > 26S proteasome > 19S regulatory particle > ATPase components > regulatory component RPT4
Species: Carpinus fangiana
Database: MapMan bin assignment (PLAZA 5.0)
Identifier: 19.2.5.2.1.4
Parent bin: Protein homeostasis > ubiquitin-proteasome system > 26S proteasome > 19S regulatory particle > ATPase components

Genes assigned to this bin (2):
- Cfa005057
- Cfa027127
